# LOC104813446 targets

Organism: Tarenaya hassleriana
Source: PlantRegMap
Method: promoter motif matches that lie in conserved elements or pass the FunTFBS conservation filter

Targets with a functional binding site (FunTFBS) (44):
LOC104799605 LOC104800628 LOC104800994 LOC104802435 LOC104802489 LOC104802546 LOC104802887 LOC104804891 LOC104805432 LOC104805445 LOC104805930 LOC104807549 LOC104808574 LOC104808742 LOC104808762 LOC104809208 LOC104811444 LOC104811794 LOC104812282 LOC104812670 LOC104816250 LOC104816837 LOC104817194 LOC104817431 LOC104817433
LOC104817630 LOC104817854 LOC104817980 LOC104819039 LOC104819350 LOC104819834 LOC104821468 LOC104821630 LOC104821849 LOC104823962 LOC104824323 LOC104824355 LOC104824825 LOC104825134 LOC104825507 LOC104826020 LOC104826330 LOC104826656 LOC104826960

Targets with a motif in a conserved element (110):
LOC104798515, LOC104798794, LOC104799257, LOC104799438, LOC104799697, LOC104799971, LOC104800092, LOC104800138, LOC104800206, LOC104800657, LOC104800859, LOC104800862, LOC104801001, LOC104801372, LOC104801609, LOC104802364, LOC104802412, LOC104802485, LOC104802706, LOC104802977, LOC104803239, LOC104803324, LOC104803987, LOC104805080, LOC104805177,
LOC104805557, LOC104805601, LOC104805624, LOC104805745, LOC104806261, LOC104806473, LOC104806538, LOC104806542, LOC104806561, LOC104806981, LOC104807159, LOC104807675, LOC104808066, LOC104808499, LOC104808790, LOC104808926, LOC104809725, LOC104809977, LOC104809983, LOC104811188, LOC104811230, LOC104811723, LOC104812461, LOC104813106, LOC104813168,
LOC104813345, LOC104813386, LOC104813461, LOC104813847, LOC104813970, LOC104814972, LOC104815550, LOC104815914, LOC104816156, LOC104816177, LOC104816188, LOC104816380, LOC104817122, LOC104817174, LOC104817404, LOC104817671, LOC104817773, LOC104818658, LOC104818696, LOC104819168, LOC104819372, LOC104819492, LOC104820610, LOC104821665, LOC104821926,
LOC104822036, LOC104822037, LOC104822256, LOC104822404, LOC104822635, LOC104822705, LOC104822886, LOC104822897, LOC104822900, LOC104822902, LOC104822922, LOC104822948, LOC104823175, LOC104823358, LOC104824329, LOC104824847, LOC104824905, LOC104825040, LOC104825206, LOC104825633, LOC104825838, LOC104825841, LOC104825852, LOC104825974, LOC104826006,
LOC104826034, LOC104826284, LOC104826413, LOC104826523, LOC104826983, LOC104827183, TRNAI-UAU, TRNAP-AGG, TRNAS-GCU, TRNAV-CAC

Product: probable WRKY transcription factor 20
